# External stimuli response > symbiont > symbiosis signalling pathway > NSP1-NSP2 nodulation initiation complex > component NSP2

Organism: Arabidopsis thaliana
Source: MapMan bin assignment (PLAZA 5.0)

Genes assigned to this bin (1):
- AT4G08250 (GRAS family transcription factor)

Identifier: 26.10.1.6.2
Parent bin: External stimuli response > symbiont > symbiosis signalling pathway > NSP1-NSP2 nodulation initiation complex
